# Toll-like receptor signaling pathway - Papaver somniferum (opium poppy)
KEGG pathway psom04620
Organism: Papaver somniferum (opium poppy) (Eukaryotes > Plants > Eudicots > Poppy family)
The steps and any description are KEGG's general ones. This genome's genes are matched to them by orthology.
Class: Organismal Systems > Immune system

Specific families of pattern recognition receptors are responsible for detecting microbial pathogens and generating innate immune responses. Toll-like receptors (TLRs) are membrane-bound receptors identified as homologs of Toll in Drosophila. Mammalian TLRs are expressed on innate immune cells, such as macrophages and dendritic cells, and respond to the membrane components of Gram-positive or Gram-negative bacteria. Pathogen recognition by TLRs provokes rapid activation of innate immunity by inducing production of proinflammatory cytokines and upregulation of costimulatory molecules. TLR signaling pathways are separated into two groups: a MyD88-dependent pathway that leads to the production of proinflammatory cytokines with quick activation of NF-{kappa}B and MAPK, and a MyD88-independent pathway associated with the induction of IFN-beta and IFN-inducible genes, and maturation of dendritic cells with slow activation of NF-{kappa}B and MAPK.

Interactions and regulation (reference wiring, genes placed by orthology):
- 113296283 [MAP2K1]/113319200 [MAP2K1] phosphorylates 113313179 [ERK]/113323193 [ERK].

Genes:
- 113296283: mitogen-activated protein kinase kinase 6-like [K04368; EC 2.7.12.2]
- 113319200: mitogen-activated protein kinase kinase 6-like [K04368; EC 2.7.12.2]
- 113313179: mitogen-activated protein kinase homolog NTF6-like [K04371; EC 2.7.11.24]
- 113323193: mitogen-activated protein kinase homolog NTF6-like [K04371; EC 2.7.11.24]
- 113287520: rac-like GTP-binding protein RAC2 [K04392]
- 113288948: rac-like GTP-binding protein 5 [K04392]
- 113290973: rac-like GTP-binding protein 5 [K04392]
- 113297297: rac-like GTP-binding protein RAC2 [K04392]
- 113297951: rac-like GTP-binding protein 3 isoform X1 [K04392]
- 113302600: rac-like GTP-binding protein RAC2 [K04392]
- 113304754: rac-like GTP-binding protein ARAC7 [K04392]
- 113318808: rac-like GTP-binding protein 3 isoform X1 [K04392]
- 113330651: rac-like GTP-binding protein 6 [K04392]
- 113334010: rac-like GTP-binding protein RAC2 [K04392]
- 113337906: rac-like GTP-binding protein ARAC7 [K04392]
- 113357193: rac-like GTP-binding protein 6 [K04392]
